DNA replication in Pseudacidovorax intermedius

Class: Genetic information processing. Proteins placed by automatic annotation (unreviewed entries).

Member: ribonucleoside-diphosphate reductase (EC 1.17.4.1). Genes: NS331_00055 (A0A147HCR2), NS331_00060 (A0A147HCW4), DFR41_10162 (A0A370FLA0), DFR41_10163 (A0A370FN99)
  a 2'-deoxyribonucleoside 5'-diphosphate + [thioredoxin]-disulfide + H2O = a ribonucleoside 5'-diphosphate + [thioredoxin]-dithiol [RHEA:23252]
